# Multi-process regulation > Programmed Cell Death (PCD) system > PCD regulatory factor (ILP)

Organism: Calamus simplicifolius
Source: MapMan bin assignment (PLAZA 5.0)

Genes assigned to this bin (3):
- CALSI_Maker00013234
- CALSI_Maker00022822
- CALSI_Maker00051123

Identifier: 27.2.10
Parent bin: Multi-process regulation > Programmed Cell Death (PCD) system
